A KEGG organism pathway
Organism: Leptodesmis sichuanensis (Prokaryotes > Bacteria > Cyanobacteriota > Leptodesmis)
The steps and any description are KEGG's general ones. This genome's genes are matched to them by orthology.

## Reactions
(5S,6S)-6-Amino-5-hydroxycyclohexa-1,3-diene-1-carboxylate <=> (1R,6S)-6-Amino-5-oxocyclohex-2-ene-1-carboxylate (R09707, EC 5.3.3.17). Catalysed by trans-2,3-dihydro-3-hydroxyanthranilate isomerase: KIK02_16050.
Chorismate => Anthranilate. Chorismate + L-Glutamine <=> Anthranilate + Pyruvate + L-Glutamate (R00986, EC 4.1.3.27). Catalysed by anthranilate synthase component I: KIK02_09125; anthranilate synthase component II: KIK02_08460.

This pathway is Phenazine biosynthesis - Leptodesmis sichuanensis.
KEGG pathway lsc00405
Class: Metabolism > Biosynthesis of other secondary metabolites
